Organism: Muriicola soli. Proteins placed by automatic annotation (unreviewed entries).

Sub-pathway: D-glyceraldehyde 3-phosphate and acetaldehyde from 2-deoxy-alpha-D-ribose 1-phosphate
Step 2 of 2: deoxyribose-phosphate aldolase (EC 4.1.2.4). Genes: deoC (EQY75_00855, A0A411E6R9)
  2-deoxy-D-ribose 5-phosphate = D-glyceraldehyde 3-phosphate + acetaldehyde [RHEA:12821]

Pathway: 2-deoxy-D-ribose 1-phosphate degradation (carbohydrate degradation) in Muriicola soli.
